Organism: Acer truncatum
Source: MapMan bin assignment (PLAZA 5.0)

Genes assigned to this bin (4):
Atru.chr1.4044, Atru.chr5.205, Atru.chr7.2566, Atru.chr5.10

MapMan bin: Amino acid metabolism > degradation > branched-chain amino acid > 3-hydroxyisobutyryl-CoA hydrolase (CHY)
Identifier: 4.2.7.4
Parent bin: Amino acid metabolism > degradation > branched-chain amino acid
